One subsystem of EMBL GEMs Friedmanniella sagamiharensis DSM 21743, a genome-scale metabolic model of Friedmanniella sagamiharensis DSM 21743: 4 reactions and 3 genes.
The model file names no subsystems; reactions are grouped by the subsystem or pathway that their identifiers have in BiGG, VMH, KEGG or MetaCyc, so a group may be only a fragment of its pathway.

1. DCMP deaminase, EC 3.5.4.12
   DCMP + H+ + H2O ⇌ DUMP + Ammonium  (cytosol)
   Genes: WP_091079066.1

2. DCTP deaminase, EC 3.5.4.13
   CTP + H+ + H2O → Ammonium + UTP  (cytosol)
   Genes: WP_091076317.1

3. ITP:cytidine 5'-phosphotransferase, EC 2.7.1.48
   Cytidine + ITP → CMP + H+ + IDP  (cytosol)
   Genes: WP_091080862.1

4. Uridine kinase (ITP:Uridine), EC 2.7.1.48
   ITP + Uridine → H+ + IDP + UMP  (cytosol)
   Genes: WP_091080862.1

Genes: WP_091079066.1, WP_091076317.1, WP_091080862.1

Subsystem: Pyrimidine metabolism